MapMan bin: Chromatin organisation > DNA methylation > RNA-directed DNA methylation (RdDM) pathway > siRNA-integrating factor (AGO)
Species: Oropetium thomaeum
Database: MapMan bin assignment (PLAZA 5.0)
Identifier: 12.5.1.13
Parent bin: Chromatin organisation > DNA methylation > RNA-directed DNA methylation (RdDM) pathway

Genes assigned to this bin (4):
Ot_Chr3_gn34157 Ot_Chr2_g25165 Ot_Chr5_gn36283 Ot_Un128_g09617
